AMP biosynthesis via salvage pathway in Dissulfurirhabdus thermomarina

Class: Purine metabolism. Proteins placed by automatic annotation (unreviewed entries).

Sub-pathway: AMP from ADP
Step 1 of 1: adenylate kinase (EC 2.7.4.3). Genes: adk (G3N55_03565, A0A6N9TTV0)
  AMP + ATP = 2 ADP [RHEA:12973]
